Clusters of the STRING functional association network
Organism: Helicobacter cinaedi PAGU611

Tryptophan biosynthesis, and Chorismate binding enzyme: HCN_RS00685, trpD, HCN_RS02970, trpB-2, trpA, trpC
Chorismate metabolic process: tyrA, aroC, aroQ, aroK, pheA, aroA, aroB, aroE
Ribosome: rpsB, rpsP, rpsO, rpsR, rpsF, rplY, rplI, rpsJ, rplC, rplD, rplW, rplB, rpsS, rplV, rpsC, rplP, rpmC, rpsQ, rplN, rplX, rplE, rpsZ, rpsH, rplF, rplR, rpsE, rplO, infA, rpsM, rpsK, rpsD, rpoA, rplQ, rplT, rpmI, rpsT, rpmE, rpmA, rplU, rpsA, rplM, rpsI, fusA, rpsG, rpsL, rplL, rplJ, rplA, rplK, rpmG, rpsU, rpmF, rpmB
Histidine metabolism: hisA, hisI, hisG, hisH, hisF
Ribosome: rpsB, rpsP, rpsO, rpsR, rpsF, rpsJ, rplC, rplD, rplW, rplB, rpsS, rplV, rpsC, rplP, rpmC, rpsQ, rplN, rplX, rplE, rpsZ, rpsH, rplF, rplR, rpsE, rplO, infA, rpsM, rpsK, rpsD, rpoA, rplQ, rpsA, rplM, rpsI, fusA, rpsG, rpsL, rplL, rplJ, rplA, rplK
Branched-chain amino acid metabolic process, and Lysine metabolic process: thrB, lysC, ilvD, thrC, lysA, ilvE, dapA, asd, hom, dapF, dapB, ilvH, ilvI, ilvC, leuA, leuC, leuD, leuB
C5-Branched dibasic acid metabolism, and Valine metabolic process: ilvD, ilvH, ilvI, ilvC, leuC, leuD, leuB
Ribosome: rpsJ, rplC, rplD, rplW, rplB, rpsS, rplV, rpsC, rplP, rpmC, rpsQ, rplN, rplX, rplE, rpsZ, rpsH, rplF, rplR, rpsE, rplO, infA, rpsM, rpsK, rpsD, rpoA, rplQ, rplM, fusA, rpsL, rplL, rplJ, rplA, rplK
Threonine biosynthetic process: thrB, lysC, thrC, asd, hom
rRNA binding: rpsJ, rplC, rplD, rplW, rplB, rpsS, rplV, rpsC, rplP, rpmC, rpsQ, rplN, rplX, rplE, rpsZ, rpsH, rplF, rplR, rpsE, rplO, infA, rpsK, rpsD
Glutamine family amino acid biosynthetic process, and Diaminopimelate biosynthesis: argF, proB, argH, dapE, HCN_RS07680, argB, proA, argC, argJ, dapD, argD, argG
Arginine biosynthetic process: argF, argH, argB, argC, argJ, argD, argG
Small ribosomal subunit, and rRNA-binding: rpsJ, rplD, rpsS, rplP, rpsQ, rpsZ, rpsH, rpsE, rpsK, rpsD
Cysteine biosynthetic process, and Glutathione metabolism: HCN_RS00930, cysK_2, HCN_RS04415, HCN_RS05695, HCN_RS05945, cysK_1, HCN_RS11985, pepA, HCN_RS06465, cysK, HCN_RS09015, serB, cysE
Cysteine biosynthetic process, and L-serine biosynthetic process: cysK_2, HCN_RS05695, HCN_RS11985, HCN_RS06465, cysK, serB, cysE
Mixed, incl. Glutathione metabolism, and Transsulfuration: HCN_RS00930, HCN_RS04415, HCN_RS05945, cysK_1, pepA, HCN_RS09015
Nucleoside monophosphate metabolic process, and One carbon pool by folate: asnB, HCN_RS12310, HCN_RS00555, guaB, ansB, nrdF, purD, purE, pyrG, purB, surE, fmt, dut, purC, purS, purQ, pyrD, pyrF, glyA, nrdA, purL, HCN_RS04785, adk, pyrC_1, tmk, pyrE, guaA, HCN_RS05395, carB, purU, HCN_RS05755, HCN_RS05835, apt, folD, purN, purH, purF, dcd, pyrB, carA, HCN_RS09060, ndk, HCN_RS09295, purA, aspA, gmk, purM, thyX
Nucleoside monophosphate metabolic process, and One carbon pool by folate: guaB, nrdF, purD, purE, pyrG, purB, surE, fmt, dut, purC, purS, purQ, pyrD, pyrF, glyA, nrdA, purL, HCN_RS04785, adk, pyrC_1, tmk, pyrE, guaA, HCN_RS05395, carB, purU, HCN_RS05755, HCN_RS05835, apt, folD, purN, purH, purF, dcd, pyrB, carA, HCN_RS09060, ndk, gmk, purM, thyX
Nucleoside monophosphate metabolic process: guaB, nrdF, purD, purE, pyrG, purB, surE, dut, purC, purS, purQ, pyrD, pyrF, nrdA, purL, HCN_RS04785, adk, pyrC_1, tmk, pyrE, guaA, carB, apt, purN, purH, purF, dcd, pyrB, carA, ndk, gmk, purM, thyX
Ribonucleoside monophosphate metabolic process: guaB, purD, purE, purB, surE, purC, purS, purQ, pyrD, pyrF, purL, HCN_RS04785, pyrC_1, pyrE, guaA, carB, apt, purN, purH, purF, pyrB, carA, gmk, purM
Purine nucleoside monophosphate metabolic process: guaB, purD, purE, purB, surE, purC, purS, purQ, purL, HCN_RS04785, guaA, apt, purN, purH, purF, gmk, purM
IMP metabolic process: purD, purE, purB, purC, purS, purQ, purL, purN, purH, purF, purM
IMP metabolic process: purD, purE, purN, purH, purF, purM
GMP metabolic process, and Nucleoside phosphate catabolic process: guaB, surE, HCN_RS04785, guaA, apt, gmk
Pyrimidine biosynthesis: pyrD, pyrC_1, carB, pyrB, carA
Deoxyribonucleotide metabolic process, and Nucleobase-containing compound kinase activity: nrdF, dut, nrdA, adk, tmk, ndk, thyX
